Glycogen biosynthesis in Pyricularia grisea

Class: Glycan biosynthesis. Proteins placed by automatic annotation (unreviewed entries).

Member: glycogen(starch) synthase (EC 2.4.1.11). Genes: PgNI_07717 (A0A6P8B0K8)
  [(1->4)-alpha-D-glucosyl](n) + UDP-alpha-D-glucose = [(1->4)-alpha-D-glucosyl](n+1) + UDP + H(+) [RHEA:18549]
Other members. Genes: PgNI_09732 (A0A6P8ATR4)
